# Fatty acid biosynthesis - Mixta calida
KEGG pathway pcd00061
Organism: Mixta calida (Prokaryotes > Bacteria > Enterobacteria > Mixta)
Derived from the reference map by orthology, which does not show that the pathway is active here.
Class: Metabolism > Lipid metabolism

[Fatty acid biosynthesis, elongation (module M00083, complete in this genome)]
1. Acetyl-[acyl-carrier protein] + Malonyl-[acyl-carrier protein] => Acetoacetyl-[acp]. Acetyl-[acyl-carrier protein] + Malonyl-[acyl-carrier protein] <=> Acetoacetyl-[acp] + CO2 + Acyl-carrier protein (R04355, EC 2.3.1.179, 2.3.1.41). Catalysed by 3-oxoacyl-[acyl-carrier-protein] synthase I: C2E16_14750; 3-oxoacyl-[acyl-carrier-protein] synthase II: fabF (C2E16_08315).
2. Acetoacetyl-[acp] <=> (3R)-3-Hydroxybutanoyl-[acyl-carrier protein]. (3R)-3-Hydroxybutanoyl-[acyl-carrier protein] + NADP+ <=> Acetoacetyl-[acp] + NADPH + H+ (R04533, EC 1.1.1.100). Catalysed by 3-oxoacyl-[acyl-carrier protein] reductase: C2E16_04410, C2E16_07945, C2E16_08305.
3. (3R)-3-Hydroxybutanoyl-[acyl-carrier protein] <=> But-2-enoyl-[acyl-carrier protein]. (3R)-3-Hydroxybutanoyl-[acyl-carrier protein] <=> But-2-enoyl-[acyl-carrier protein] + H2O (R04428, EC 4.2.1.59). Catalysed by 3-hydroxyacyl-[acyl-carrier protein] dehydratase / trans-2-decenoyl-[acyl-carrier protein] isomerase: C2E16_07720; 3-hydroxyacyl-[acyl-carrier-protein] dehydratase: fabZ (C2E16_04720).
4. But-2-enoyl-[acyl-carrier protein] <=> Butyryl-[acp]. Butyryl-[acp] + NAD+ <=> But-2-enoyl-[acyl-carrier protein] + NADH + H+ (R04429, EC 1.3.1.9). Catalysed by enoyl-[acyl-carrier protein] reductase I: C2E16_10980. Alternatively: Butyryl-[acp] + NADP+ <=> But-2-enoyl-[acyl-carrier protein] + NADPH + H+ (R04430, EC 1.3.1.10). Catalysed by enoyl-[acyl-carrier protein] reductase I: C2E16_10980.
5. Butyryl-[acp] + Malonyl-[acyl-carrier protein] => 3-Oxohexanoyl-[acp]. Butyryl-[acp] + Malonyl-[acyl-carrier protein] <=> 3-Oxohexanoyl-[acp] + CO2 + Acyl-carrier protein (R04952, EC 2.3.1.179, 2.3.1.41). Catalysed by 3-oxoacyl-[acyl-carrier-protein] synthase I: C2E16_14750; 3-oxoacyl-[acyl-carrier-protein] synthase II: fabF.
6. 3-Oxohexanoyl-[acp] <=> (3R)-3-Hydroxyhexanoyl-[acyl-carrier protein]. (3R)-3-Hydroxyhexanoyl-[acyl-carrier protein] + NADP+ <=> 3-Oxohexanoyl-[acp] + NADPH + H+ (R04953, EC 1.1.1.100). Catalysed by 3-oxoacyl-[acyl-carrier protein] reductase: C2E16_04410, C2E16_07945, C2E16_08305.
7. (3R)-3-Hydroxyhexanoyl-[acyl-carrier protein] <=> trans-Hex-2-enoyl-[acp]. (3R)-3-Hydroxyhexanoyl-[acyl-carrier protein] <=> trans-Hex-2-enoyl-[acp] + H2O (R04954, EC 4.2.1.59). Catalysed by 3-hydroxyacyl-[acyl-carrier protein] dehydratase / trans-2-decenoyl-[acyl-carrier protein] isomerase: C2E16_07720; 3-hydroxyacyl-[acyl-carrier-protein] dehydratase: fabZ.
8. trans-Hex-2-enoyl-[acp] <=> Hexanoyl-[acp]. Hexanoyl-[acp] + NAD+ <=> trans-Hex-2-enoyl-[acp] + NADH + H+ (R04955, EC 1.3.1.9). Catalysed by enoyl-[acyl-carrier protein] reductase I: C2E16_10980. Alternatively: Hexanoyl-[acp] + NADP+ <=> trans-Hex-2-enoyl-[acp] + NADPH + H+ (R04956, EC 1.3.1.10). Catalysed by enoyl-[acyl-carrier protein] reductase I: C2E16_10980.
9. Hexanoyl-[acp] + Malonyl-[acyl-carrier protein] => 3-Oxooctanoyl-[acp]. Hexanoyl-[acp] + Malonyl-[acyl-carrier protein] <=> 3-Oxooctanoyl-[acp] + CO2 + Acyl-carrier protein (R04957, EC 2.3.1.179, 2.3.1.41). Catalysed by 3-oxoacyl-[acyl-carrier-protein] synthase I: C2E16_14750; 3-oxoacyl-[acyl-carrier-protein] synthase II: fabF.
10. 3-Oxooctanoyl-[acp] <=> (3R)-3-Hydroxyoctanoyl-[acyl-carrier protein]. (3R)-3-Hydroxyoctanoyl-[acyl-carrier protein] + NADP+ <=> 3-Oxooctanoyl-[acp] + NADPH + H+ (R04536, EC 1.1.1.100). Catalysed by 3-oxoacyl-[acyl-carrier protein] reductase: C2E16_04410, C2E16_07945, C2E16_08305.
11. (3R)-3-Hydroxyoctanoyl-[acyl-carrier protein] <=> trans-Oct-2-enoyl-[acp]. (3R)-3-Hydroxyoctanoyl-[acyl-carrier protein] <=> trans-Oct-2-enoyl-[acp] + H2O (R04537, EC 4.2.1.59). Catalysed by 3-hydroxyacyl-[acyl-carrier protein] dehydratase / trans-2-decenoyl-[acyl-carrier protein] isomerase: C2E16_07720; 3-hydroxyacyl-[acyl-carrier-protein] dehydratase: fabZ.
12. trans-Oct-2-enoyl-[acp] <=> Octanoyl-[acp]. Octanoyl-[acp] + NAD+ <=> trans-Oct-2-enoyl-[acp] + NADH + H+ (R04958, EC 1.3.1.9). Catalysed by enoyl-[acyl-carrier protein] reductase I: C2E16_10980. Alternatively: Octanoyl-[acp] + NADP+ <=> trans-Oct-2-enoyl-[acp] + NADPH + H+ (R04959, EC 1.3.1.10). Catalysed by enoyl-[acyl-carrier protein] reductase I: C2E16_10980.
13. Octanoyl-[acp] + Malonyl-[acyl-carrier protein] => 3-Oxodecanoyl-[acp]. Octanoyl-[acp] + Malonyl-[acyl-carrier protein] <=> 3-Oxodecanoyl-[acp] + CO2 + Acyl-carrier protein (R04960, EC 2.3.1.179, 2.3.1.41). Catalysed by 3-oxoacyl-[acyl-carrier-protein] synthase I: C2E16_14750; 3-oxoacyl-[acyl-carrier-protein] synthase II: fabF.
14. 3-Oxodecanoyl-[acp] <=> (3R)-3-Hydroxydecanoyl-[acyl-carrier protein]. (3R)-3-Hydroxydecanoyl-[acyl-carrier protein] + NADP+ <=> 3-Oxodecanoyl-[acp] + NADPH (R04534, EC 1.1.1.100). Catalysed by 3-oxoacyl-[acyl-carrier protein] reductase: C2E16_04410, C2E16_07945, C2E16_08305.
15. (3R)-3-Hydroxydecanoyl-[acyl-carrier protein] <=> trans-Dec-2-enoyl-[acp]. (3R)-3-Hydroxydecanoyl-[acyl-carrier protein] <=> trans-Dec-2-enoyl-[acp] + H2O (R04535, EC 4.2.1.59). Catalysed by 3-hydroxyacyl-[acyl-carrier protein] dehydratase / trans-2-decenoyl-[acyl-carrier protein] isomerase: C2E16_07720; 3-hydroxyacyl-[acyl-carrier-protein] dehydratase: fabZ.
16. trans-Dec-2-enoyl-[acp] <=> Decanoyl-[acp]. Decanoyl-[acp] + NAD+ <=> trans-Dec-2-enoyl-[acp] + NADH + H+ (R04961, EC 1.3.1.9). Catalysed by enoyl-[acyl-carrier protein] reductase I: C2E16_10980. Alternatively: Decanoyl-[acp] + NADP+ <=> trans-Dec-2-enoyl-[acp] + NADPH + H+ (R04962, EC 1.3.1.10). Catalysed by enoyl-[acyl-carrier protein] reductase I: C2E16_10980.
17. Decanoyl-[acp] + Malonyl-[acyl-carrier protein] => 3-Oxododecanoyl-[acp]. Decanoyl-[acp] + Malonyl-[acyl-carrier protein] <=> 3-Oxododecanoyl-[acp] + CO2 + Acyl-carrier protein (R04963, EC 2.3.1.179, 2.3.1.41). Catalysed by 3-oxoacyl-[acyl-carrier-protein] synthase I: C2E16_14750; 3-oxoacyl-[acyl-carrier-protein] synthase II: fabF.
18. 3-Oxododecanoyl-[acp] <=> (3R)-3-Hydroxydodecanoyl-[acyl-carrier protein]. (3R)-3-Hydroxydodecanoyl-[acyl-carrier protein] + NADP+ <=> 3-Oxododecanoyl-[acp] + NADPH + H+ (R04964, EC 1.1.1.100). Catalysed by 3-oxoacyl-[acyl-carrier protein] reductase: C2E16_04410, C2E16_07945, C2E16_08305.
19. (3R)-3-Hydroxydodecanoyl-[acyl-carrier protein] <=> trans-Dodec-2-enoyl-[acp]. (3R)-3-Hydroxydodecanoyl-[acyl-carrier protein] <=> trans-Dodec-2-enoyl-[acp] + H2O (R04965, EC 4.2.1.59). Catalysed by 3-hydroxyacyl-[acyl-carrier protein] dehydratase / trans-2-decenoyl-[acyl-carrier protein] isomerase: C2E16_07720; 3-hydroxyacyl-[acyl-carrier-protein] dehydratase: fabZ.
20. trans-Dodec-2-enoyl-[acp] <=> Dodecanoyl-[acyl-carrier protein]. Dodecanoyl-[acyl-carrier protein] + NAD+ <=> trans-Dodec-2-enoyl-[acp] + NADH + H+ (R04724, EC 1.3.1.9). Catalysed by enoyl-[acyl-carrier protein] reductase I: C2E16_10980. Alternatively: Dodecanoyl-[acyl-carrier protein] + NADP+ <=> trans-Dodec-2-enoyl-[acp] + NADPH + H+ (R04725, EC 1.3.1.10). Catalysed by enoyl-[acyl-carrier protein] reductase I: C2E16_10980.
21. Dodecanoyl-[acyl-carrier protein] + Malonyl-[acyl-carrier protein] => 3-Oxotetradecanoyl-[acp]. Dodecanoyl-[acyl-carrier protein] + Malonyl-[acyl-carrier protein] <=> 3-Oxotetradecanoyl-[acp] + CO2 + Acyl-carrier protein (R04726, EC 2.3.1.179, 2.3.1.41). Catalysed by 3-oxoacyl-[acyl-carrier-protein] synthase I: C2E16_14750; 3-oxoacyl-[acyl-carrier-protein] synthase II: fabF.
22. 3-Oxotetradecanoyl-[acp] <=> (3R)-3-Hydroxytetradecanoyl-[acyl-carrier protein]. (3R)-3-Hydroxytetradecanoyl-[acyl-carrier protein] + NADP+ <=> 3-Oxotetradecanoyl-[acp] + NADPH + H+ (R04566, EC 1.1.1.100). Catalysed by 3-oxoacyl-[acyl-carrier protein] reductase: C2E16_04410, C2E16_07945, C2E16_08305.
23. (3R)-3-Hydroxytetradecanoyl-[acyl-carrier protein] <=> trans-Tetradec-2-enoyl-[acp]. (3R)-3-Hydroxytetradecanoyl-[acyl-carrier protein] <=> trans-Tetradec-2-enoyl-[acp] + H2O (R04568, EC 4.2.1.59). Catalysed by 3-hydroxyacyl-[acyl-carrier protein] dehydratase / trans-2-decenoyl-[acyl-carrier protein] isomerase: C2E16_07720; 3-hydroxyacyl-[acyl-carrier-protein] dehydratase: fabZ.
24. trans-Tetradec-2-enoyl-[acp] <=> Tetradecanoyl-[acp]. Tetradecanoyl-[acp] + NAD+ <=> trans-Tetradec-2-enoyl-[acp] + NADH + H+ (R04966, EC 1.3.1.9). Catalysed by enoyl-[acyl-carrier protein] reductase I: C2E16_10980. Alternatively: Tetradecanoyl-[acp] + NADP+ <=> trans-Tetradec-2-enoyl-[acp] + NADPH + H+ (R04967, EC 1.3.1.10). Catalysed by enoyl-[acyl-carrier protein] reductase I: C2E16_10980.
25. Tetradecanoyl-[acp] + Malonyl-[acyl-carrier protein] => 3-Oxohexadecanoyl-[acp]. Tetradecanoyl-[acp] + Malonyl-[acyl-carrier protein] <=> 3-Oxohexadecanoyl-[acp] + CO2 + Acyl-carrier protein (R04968, EC 2.3.1.179, 2.3.1.41). Catalysed by 3-oxoacyl-[acyl-carrier-protein] synthase I: C2E16_14750; 3-oxoacyl-[acyl-carrier-protein] synthase II: fabF.
26. 3-Oxohexadecanoyl-[acp] <=> (3R)-3-Hydroxypalmitoyl-[acyl-carrier protein]. (3R)-3-Hydroxypalmitoyl-[acyl-carrier protein] + NADP+ <=> 3-Oxohexadecanoyl-[acp] + NADPH + H+ (R04543, EC 1.1.1.100). Catalysed by 3-oxoacyl-[acyl-carrier protein] reductase: C2E16_04410, C2E16_07945, C2E16_08305.
27. (3R)-3-Hydroxypalmitoyl-[acyl-carrier protein] <=> trans-Hexadec-2-enoyl-[acp]. (3R)-3-Hydroxypalmitoyl-[acyl-carrier protein] <=> trans-Hexadec-2-enoyl-[acp] + H2O (R04544, EC 4.2.1.59). Catalysed by 3-hydroxyacyl-[acyl-carrier protein] dehydratase / trans-2-decenoyl-[acyl-carrier protein] isomerase: C2E16_07720; 3-hydroxyacyl-[acyl-carrier-protein] dehydratase: fabZ.
28. trans-Hexadec-2-enoyl-[acp] <=> Hexadecanoyl-[acp]. Hexadecanoyl-[acp] + NAD+ <=> trans-Hexadec-2-enoyl-[acp] + NADH + H+ (R04969, EC 1.3.1.9). Catalysed by enoyl-[acyl-carrier protein] reductase I: C2E16_10980. Alternatively: Hexadecanoyl-[acp] + NADP+ <=> trans-Hexadec-2-enoyl-[acp] + NADPH + H+ (R04970, EC 1.3.1.10). Catalysed by enoyl-[acyl-carrier protein] reductase I: C2E16_10980.

[Fatty acid biosynthesis, initiation (module M00082, complete in this genome)]
1. Acetyl-CoA <=> Malonyl-CoA. ATP + Acetyl-CoA + HCO3- <=> ADP + Orthophosphate + Malonyl-CoA (R00742, EC 6.4.1.2). Catalysed by acetyl-CoA carboxylase, biotin carboxylase subunit: accC (C2E16_02425); acetyl-CoA carboxylase carboxyl transferase subunit alpha: C2E16_04745; acetyl-CoA carboxylase carboxyl transferase subunit beta: C2E16_14695; acetyl-CoA carboxylase biotin carboxyl carrier protein: C2E16_02430.
2. Malonyl-CoA => Malonyl-[acyl-carrier protein]. Malonyl-CoA + Acyl-carrier protein <=> CoA + Malonyl-[acyl-carrier protein] (R01626, EC 2.3.1.39). Catalysed by [acyl-carrier-protein] S-malonyltransferase: C2E16_08005, fabD (C2E16_08300).
3. From the substrate of step 1: Acetyl-CoA => Acetyl-[acyl-carrier protein]. Reaction R01624. No gene is listed for this step.
4. Acetyl-[acyl-carrier protein] + Malonyl-[acyl-carrier protein] => Acetoacetyl-[acp]. Reaction R04355 (C2E16_14750, fabF), as in step 1 of module M00083.
  Alternative to steps 3-4: Acetyl-CoA + Malonyl-[acyl-carrier protein] => Acetoacetyl-[acp]. Acetyl-CoA + Malonyl-[acyl-carrier protein] <=> Acetoacetyl-[acp] + CoA + CO2 (R10707, EC 2.3.1.180). Catalysed by 3-oxoacyl-[acyl-carrier-protein] synthase III: C2E16_08295.

[Further reactions]
  Hexadecanoic acid => Palmitoyl-CoA. ATP + Hexadecanoic acid + CoA <=> AMP + Palmitoyl-CoA + Diphosphate (R01280, EC 6.2.1.3). Catalysed by long-chain-fatty-acid---CoA ligase: C2E16_11530.
  Acyl-[acyl-carrier protein] + Malonyl-[acyl-carrier protein] => 3-Oxoacyl-[acyl-carrier protein]. Acyl-[acyl-carrier protein] + Malonyl-[acyl-carrier protein] <=> 3-Oxoacyl-[acyl-carrier protein] + CO2 + Acyl-carrier protein (R02768, EC 2.3.1.179, 2.3.1.41). Catalysed by 3-oxoacyl-[acyl-carrier-protein] synthase I: C2E16_14750; 3-oxoacyl-[acyl-carrier-protein] synthase II: fabF.
  3-Oxoacyl-[acyl-carrier protein] <=> (3R)-3-Hydroxyacyl-[acyl-carrier protein]. (3R)-3-Hydroxyacyl-[acyl-carrier protein] + NADP+ <=> 3-Oxoacyl-[acyl-carrier protein] + NADPH + H+ (R02767, EC 1.1.1.100). Catalysed by 3-oxoacyl-[acyl-carrier protein] reductase: C2E16_04410, C2E16_07945, C2E16_08305.
  (3R)-3-Hydroxyacyl-[acyl-carrier protein] <=> trans-2,3-Dehydroacyl-[acyl-carrier protein]. (3R)-3-Hydroxyacyl-[acyl-carrier protein] <=> trans-2,3-Dehydroacyl-[acyl-carrier protein] + H2O (R10208, EC 4.2.1.59). Catalysed by 3-hydroxyacyl-[acyl-carrier protein] dehydratase / trans-2-decenoyl-[acyl-carrier protein] isomerase: C2E16_07720; 3-hydroxyacyl-[acyl-carrier-protein] dehydratase: fabZ.
  trans-2,3-Dehydroacyl-[acyl-carrier protein] <=> Acyl-[acyl-carrier protein]. Acyl-[acyl-carrier protein] + NAD+ <=> trans-2,3-Dehydroacyl-[acyl-carrier protein] + NADH + H+ (R01403, EC 1.3.1.9). Catalysed by enoyl-[acyl-carrier protein] reductase I: C2E16_10980.
  trans-2,3-Dehydroacyl-[acyl-carrier protein] <=> Acyl-[acyl-carrier protein]. Acyl-[acyl-carrier protein] + NADP+ <=> trans-2,3-Dehydroacyl-[acyl-carrier protein] + NADPH + H+ (R01404, EC 1.3.1.10). Catalysed by enoyl-[acyl-carrier protein] reductase I: C2E16_10980.
  Hexadecanoyl-[acp] + Malonyl-[acyl-carrier protein] => 3-Oxostearoyl-[acp]. Hexadecanoyl-[acp] + Malonyl-[acyl-carrier protein] <=> 3-Oxostearoyl-[acp] + Acyl-carrier protein + CO2 (R07762, EC 2.3.1.179, 2.3.1.41). Catalysed by 3-oxoacyl-[acyl-carrier-protein] synthase I: C2E16_14750; 3-oxoacyl-[acyl-carrier-protein] synthase II: fabF.
  3-Oxostearoyl-[acp] <=> (3R)-3-Hydroxyoctadecanoyl-[acyl-carrier protein]. 3-Oxostearoyl-[acp] + NADPH + H+ <=> (3R)-3-Hydroxyoctadecanoyl-[acyl-carrier protein] + NADP+ (R07763, EC 1.1.1.100). Catalysed by 3-oxoacyl-[acyl-carrier protein] reductase: C2E16_04410, C2E16_07945, C2E16_08305.
  (3R)-3-Hydroxyoctadecanoyl-[acyl-carrier protein] <=> (2E)-Octadecenoyl-[acp]. (3R)-3-Hydroxyoctadecanoyl-[acyl-carrier protein] <=> (2E)-Octadecenoyl-[acp] + H2O (R07764, EC 2.3.1.-, 4.2.1.-). Catalysed by 3-hydroxyacyl-[acyl-carrier-protein] dehydratase: fabZ.
  (2E)-Octadecenoyl-[acp] <=> Octadecanoyl-[acyl-carrier protein]. (2E)-Octadecenoyl-[acp] + NADH + H+ <=> Octadecanoyl-[acyl-carrier protein] + NAD+ (R07765, EC 1.3.1.9). Catalysed by enoyl-[acyl-carrier protein] reductase I: C2E16_10980.
  trans-Dec-2-enoyl-[acp] <=> cis-Dec-3-enoyl-[acp] (R07639, EC 5.3.3.14). Catalysed by 3-hydroxyacyl-[acyl-carrier protein] dehydratase / trans-2-decenoyl-[acyl-carrier protein] isomerase: C2E16_07720.
  Long-chain fatty acid => Long-chain acyl-CoA. ATP + Long-chain fatty acid + CoA <=> AMP + Diphosphate + Long-chain acyl-CoA (R00390, EC 6.2.1.3). Catalysed by long-chain-fatty-acid---CoA ligase: C2E16_11530.

[Compounds on the reference map, across all species]
Acetyl-CoA; Malonyl-CoA; Palmitoyl-CoA; Acyl-[acyl-carrier protein]; Acyl-carrier protein; Hexadecanoic acid; Malonate; Long-chain fatty acid; 3-Oxoacyl-[acyl-carrier protein]; trans-2,3-Dehydroacyl-[acyl-carrier protein]; (9Z)-Octadecenoic acid; Oleoyl-[acyl-carrier protein]; Malonyl-[acyl-carrier protein]; (3R)-3-Hydroxyacyl-[acyl-carrier protein]; Octadecanoic acid; Decanoic acid; Dodecanoic acid; Long-chain acyl-CoA; Acetyl-[acyl-carrier protein]; Octadecanoyl-[acyl-carrier protein]; cis-Dec-3-enoyl-[acp]; But-2-enoyl-[acyl-carrier protein]; (3R)-3-Hydroxybutanoyl-[acyl-carrier protein]; (3R)-3-Hydroxydecanoyl-[acyl-carrier protein]; (3R)-3-Hydroxyoctanoyl-[acyl-carrier protein]; (3R)-3-Hydroxypalmitoyl-[acyl-carrier protein]; (3R)-3-Hydroxytetradecanoyl-[acyl-carrier protein]; Dodecanoyl-[acyl-carrier protein]; Acetoacetyl-[acp]; Butyryl-[acp]; 3-Oxohexanoyl-[acp]; (3R)-3-Hydroxyhexanoyl-[acyl-carrier protein]; trans-Hex-2-enoyl-[acp]; Hexanoyl-[acp]; 3-Oxooctanoyl-[acp]; trans-Oct-2-enoyl-[acp]; Octanoyl-[acp]; 3-Oxodecanoyl-[acp]; trans-Dec-2-enoyl-[acp]; Decanoyl-[acp]; 3-Oxododecanoyl-[acp]; (3R)-3-Hydroxydodecanoyl-[acyl-carrier protein]; trans-Dodec-2-enoyl-[acp]; 3-Oxotetradecanoyl-[acp]; trans-Tetradec-2-enoyl-[acp]; Tetradecanoyl-[acp]; 3-Oxohexadecanoyl-[acp]; trans-Hexadec-2-enoyl-[acp]; Hexadecanoyl-[acp]; Octanoic acid; Tetradecanoic acid; (9Z)-Hexadecenoic acid; 3-Oxostearoyl-[acp]; (3R)-3-Hydroxyoctadecanoyl-[acyl-carrier protein]; (2E)-Octadecenoyl-[acp]; Hexadecenoyl-[acyl-carrier protein]; Long-chain acyl-[acyl-carrier protein]; n-7 Unsaturated acyl-[acyl-carrier protein]

[Modules complete in this genome]
  beta-Oxidation, acyl-CoA synthesis (M00086)
  Fatty acid biosynthesis, initiation (M00082)
  Fatty acid biosynthesis, elongation (M00083)

[Related pathways]
  Citrate cycle (TCA cycle); Fatty acid degradation; Mycolic acid biosynthesis; beta-Alanine metabolism; Glycerolipid metabolism; Glycerophospholipid metabolism; Pyruvate metabolism; Lipoic acid metabolism
